Organism: Leptospira perdikensis. Proteins placed by automatic annotation (unreviewed entries).

Sub-pathway: L-methionine from S-methyl-5-thio-alpha-D-ribose 1-phosphate
Step 1 of 6: S-methyl-5-thioribose-1-phosphate isomerase (EC 5.3.1.23). Genes: mtnA (EHQ49_17060, A0A4R9JBK8)
  5-(methylsulfanyl)-alpha-D-ribose 1-phosphate = 5-(methylsulfanyl)-D-ribulose 1-phosphate [RHEA:19989]
Step 2 of 6: methylthioribulose 1-phosphate dehydratase (EC 4.2.1.109). Genes: mtnB (EHQ49_07520, A0A4R9JH52)
  5-(methylsulfanyl)-D-ribulose 1-phosphate = 5-methylsulfanyl-2,3-dioxopentyl phosphate + H2O [RHEA:15549]
Step 3 of 6: acireductone synthase (EC 3.1.3.77). Genes: mtnC (EHQ49_16910, A0A4V3JNN4)
  5-methylsulfanyl-2,3-dioxopentyl phosphate + H2O = 1,2-dihydroxy-5-(methylsulfanyl)pent-1-en-3-one + phosphate [RHEA:21700]
Step 5 of 6: acireductone dioxygenase (Fe(2+)-requiring) (EC 1.13.11.54); acireductone dioxygenase (Ni(2+)-requiring) (EC 1.13.11.53). Genes: mtnD (EHQ49_16290, A0A4R9JGM2)
  1,2-dihydroxy-5-(methylsulfanyl)pent-1-en-3-one + O2 = 4-methylsulfanyl-2-oxobutanoate + formate + 2 H(+) [RHEA:24504]
  1,2-dihydroxy-5-(methylsulfanyl)pent-1-en-3-one + O2 = 3-(methylsulfanyl)propanoate + CO + formate + 2 H(+) [RHEA:14161]

Pathway: L-methionine biosynthesis via salvage pathway (amino-acid biosynthesis) in Leptospira perdikensis.
